Organism: Carica papaya
Source: MapMan bin assignment (PLAZA 5.0)

Benzoyl-CoA ligase (1):
Cpa.g.sc856.1

MapMan bin: Clade-specific metabolism > Brassicaceae > glucosinolate biosynthesis > secondary modifications
Identifier: 30.1.1.10
Parent bin: Clade-specific metabolism > Brassicaceae > glucosinolate biosynthesis
Child terms with annotated genes: Clade-specific metabolism > Brassicaceae > glucosinolate biosynthesis > secondary modifications > benzoyl-CoA ligase (BZO1) (1)
